(R)-pantothenate biosynthesis in Parazoarcus communis

Class: Cofactor biosynthesis. Proteins placed by automatic annotation (unreviewed entries).

Sub-pathway: (R)-pantoate from 3-methyl-2-oxobutanoate
Step 1 of 2: 3-methyl-2-oxobutanoate hydroxymethyltransferase (EC 2.1.2.11). Genes: panB (CEW83_09730, A0A2U8GPK9)
  (6R)-5,10-methylene-5,6,7,8-tetrahydrofolate + 3-methyl-2-oxobutanoate + H2O = 2-dehydropantoate + (6S)-5,6,7,8-tetrahydrofolate [RHEA:11824]
Step 2 of 2: 2-dehydropantoate 2-reductase (EC 1.1.1.169). Genes: CEW83_03500 (A0A2U8GLE2), CEW83_16235 (A0A2U8GSL6), CEW83_16420 (A0A2U8GT68)
  (R)-pantoate + NADP(+) = 2-dehydropantoate + NADPH + H(+) [RHEA:16233]

Sub-pathway: (R)-pantothenate from (R)-pantoate and beta-alanine
Step 1 of 1: pantoate--beta-alanine ligase (AMP-forming) (EC 6.3.2.1). Genes: panC (CEW83_09735, A0A2U8GSG7)
  (R)-pantoate + beta-alanine + ATP = (R)-pantothenate + AMP + diphosphate + H(+) [RHEA:10912]
